Pathway: Glycerolipid metabolism - Aminipila luticellarii
KEGG pathway amij00561
Organism: Aminipila luticellarii (Prokaryotes > Bacteria > Clostridia > Aminipila)
Derived from the reference map by orthology, which does not show that the pathway is active here.
Class: Metabolism > Lipid metabolism

Reactions
* 1-Acyl-sn-glycerol 3-phosphate => Phosphatidate. Phosphatidate + CoA <=> 1-Acyl-sn-glycerol 3-phosphate + Acyl-CoA (R02241, EC 2.3.1.51). Catalysed by 1-acyl-sn-glycerol-3-phosphate acyltransferase: EQM06_00060, EQM06_01945.
* Glycerol => sn-Glycerol 3-phosphate. ATP + Glycerol <=> ADP + sn-Glycerol 3-phosphate (R00847, EC 2.7.1.30). Catalysed by glycerol kinase: glpK (EQM06_05120).
* Acyl phosphate + sn-Glycerol 3-phosphate => 1-Acyl-sn-glycerol 3-phosphate. Acyl phosphate + sn-Glycerol 3-phosphate <=> 1-Acyl-sn-glycerol 3-phosphate + Orthophosphate (R12241, EC 2.3.1.275). Catalysed by acyl phosphate:glycerol-3-phosphate acyltransferase: plsY (EQM06_03800).
* 1,2-Diacyl-sn-glycerol => Phosphatidate. ATP + 1,2-Diacyl-sn-glycerol <=> ADP + Phosphatidate (R02240, EC 2.7.1.107). Catalysed by diacylglycerol kinase (ATP): EQM06_03700.
* Diglucosyldiacylglycerol => Glycerophosphoglycoglycerolipid. Phosphatidylglycerol + Diglucosyldiacylglycerol <=> 1,2-Diacyl-sn-glycerol + Glycerophosphoglycoglycerolipid (R05081, EC 2.7.8.20). Catalysed by lipoteichoic acid synthase: EQM06_07600.
* 1,2-Diacyl-sn-glycerol => 1,2-Diacyl-3-alpha-D-glucosyl-sn-glycerol. UDP-glucose + 1,2-Diacyl-sn-glycerol <=> UDP + 1,2-Diacyl-3-alpha-D-glucosyl-sn-glycerol (R10850, EC 2.4.1.337). Catalysed by 1,2-diacylglycerol 3-alpha-glucosyltransferase: EQM06_11545.
* alpha-Kojibiosyldiacylglycerol => Glycerophosphoglycoglycerolipid. Phosphatidylglycerol + alpha-Kojibiosyldiacylglycerol <=> 1,2-Diacyl-sn-glycerol + Glycerophosphoglycoglycerolipid (R10849, EC 2.7.8.20). Catalysed by lipoteichoic acid synthase: EQM06_07600.
* D-Glyceraldehyde <=> D-Glycerate. D-Glyceraldehyde + NAD+ + H2O <=> D-Glycerate + NADH + H+ (R01752, EC 1.2.1.3). Catalysed by aldehyde dehydrogenase (NAD+): EQM06_07530.
* Acyl-[acyl-carrier protein] => Acyl phosphate. Acyl-[acyl-carrier protein] + Orthophosphate <=> Acyl phosphate + Acyl-carrier protein (R12240, EC 2.3.1.274). Catalysed by phosphate acyltransferase: plsX (EQM06_03775).
